# Protein modification > phosphorylation > CAMK protein kinase superfamily > SNF1-related SnRK1 kinase complex > regulatory subunit beta

Organism: Physcomitrium patens
Source: MapMan bin assignment (MapMan store resource 542)

Genes assigned to this bin (2):
- pp3c12_8780v3.1
- pp3c4_19530v3.1

Identifier: 18.4.5.1.2
Parent bin: Protein modification > phosphorylation > CAMK protein kinase superfamily > SNF1-related SnRK1 kinase complex
